RNA biosynthesis > RNA polymerase II-dependent transcription > transcription elongation > PAF1C transcription initiation and elongation complex > component CDC73/PHP
Schrenkiella parvula, MapMan bin assignment (PLAZA 5.0)

Identifier: 15.3.5.1.5
Parent bin: RNA biosynthesis > RNA polymerase II-dependent transcription > transcription elongation > PAF1C transcription initiation and elongation complex

Genes assigned to this bin (1):
- Sp3g20360
